# Two-component system - Azotobacter vinelandii DJ
KEGG pathway avn02020
Organism: Azotobacter vinelandii DJ (Prokaryotes > Bacteria > other Gammaproteobacteria > Azotobacter)
Genes are placed on KEGG's reference pathway by orthology. The organism may not use every step.
Class: Environmental Information Processing > Signal transduction

## Interactions and regulation (reference wiring, genes placed by orthology)
* Orthophosphate is linked to phoR (relation type not given).
* phoR activates phoB by phosphorylation.
* phoB induces expression of Avin_33820 [ALP].
* Potassium cation is linked to envZ/Avin_46560 [envZ] (relation type not given).
* envZ/Avin_46560 [envZ] activates ompR by phosphorylation.
* Avin_31150 [cpxR] induces expression of mucD.
* csrA induces expression of gacS.
* gacS activates gacA by phosphorylation.
* Copper is linked to Avin_15520 [cusS] (relation type not given).
* Avin_15520 [cusS] activates Avin_15530 [cusR] by phosphorylation.
* Avin_14320 [baeS] activates Avin_14310 [baeR] by phosphorylation.
* Avin_14310 [baeR] represses expression of Avin_14330 [mdtA]/Avin_28820 [mdtA], Avin_28810 [mdtB]/Avin_14340 [mdtB] and Avin_28790 [mdtC]/Avin_14350 [mdtC].
* L-Noradrenaline/L-Adrenaline activates Avin_18640 [qseC].
* Avin_18640 [qseC] activates Avin_18630 [qseB] by phosphorylation.
* Avin_18630 [qseB] induces expression of fliC, fliA, motA/motC, flhD and flhC.
* Potassium cation activates kdpD/Avin_10590 [kdpD].
* kdpD/Avin_10590 [kdpD] activates kdpE/Avin_10580 [kdpE] by phosphorylation.
* tctE activates tctD by phosphorylation.
* tctD induces expression of tctA/Avin_21270 [tctA], tctB/Avin_21280 [tctB] and tctC.
* Nitrogen is linked to ntrB (relation type not given).
* ntrB activates ntrC by phosphorylation.
* ntrC induces expression of glnA group (glnA, spuB, Avin_34400 [glnA], Avin_48880 [glnA]).
* Succinate/(S)-Malate/L-Aspartate is linked to dctB/dctB2 (relation type not given).
* dctB/dctB2 activates dctD/dctD2 by phosphorylation.
* dctD/dctD2 induces expression of dctA-2 group (dctA-2, dctA-1, dctA-3, Avin_49330 [dctA]).
* algB induces expression of algD.
* rpoN induces expression of pilA.
* L-Noradrenaline/L-Adrenaline is linked to Avin_18640 [qseC] (relation type not given).
* The complex of cheA + Avin_24380 [aer] group (Avin_24380 [aer], Avin_27960 [tsr], Avin_27970 [tsr], Avin_51670 [tsr], Avin_24360 [mcp]) + cheW activates cheY and cheB by phosphorylation.
* cheB inhibits Avin_24380 [aer] group by demethylation.
* cheR activates Avin_24380 [aer] group by methylation.
* Fe-enterobactin is linked to Avin_37040 [pfeS] (relation type not given).
* Avin_37040 [pfeS] activates Avin_37050 [pfeR] by phosphorylation.
* Avin_37050 [pfeR] induces expression of Avin_37020 [fepA]/Avin_37010 [fepA].
* algR induces expression of algD.
* Avin_12550 [regB] activates Avin_12560 [regA] by phosphorylation.
* Avin_12560 [regA] induces expression of Avin_00360 [CYC], nifA/anfA/vnfA, petA, petB, petC, ccoN, ccoO, ccoQ, ccoP, cydA/Avin_11050 [cydA], cydB/Avin_11040 [cydB] and Avin_19870 [cydX].
* Avin_15460 [sagS] activates Avin_34350 [hptB] by phosphorylation.
* Avin_34350 [hptB] activates Avin_34360 [hsbR] by phosphorylation.
* Avin_34360 [hsbR] inhibits Avin_34370 [hsbA] by phosphorylation.
* Avin_34370 [hsbA] inhibits flgM.
* flgM inhibits fliA.

## Genes
* phoR (Avin_48530): phosphate regulon histidine protein kinase; PhoR [K07636; EC 2.7.13.3]
* phoB (Avin_48520): phosphate regulon response regulator; PhoB [K07657]
* Avin_33820: Alkaline phosphatase [K01077; EC 3.1.3.1]
* Avin_12170: alkaline phosphatase [K01113; EC 3.1.3.1]
* Avin_28890: periplasmic phosphate binding protein [K02040]
* pstS (Avin_48600): Phosphate-binding protein PstS [K02040]
* Avin_00690: acid phosphatase/vanadium-dependent haloperoxidase [K09474; EC 3.1.3.2]
* envZ (Avin_05130): osmolarity-sensing histidine protein kinase, EnvZ [K07638; EC 2.7.13.3]
* Avin_46560: periplasmic sensory histidine protein kinase [K07638; EC 2.7.13.3]
* ompR (Avin_05120): two-component response regulator OmpR [K07659]
* Avin_31150: Response regulator [K07662]
* mucD (Avin_13730): HtrA serine protease [K04771; EC 3.4.21.107]
* Avin_14320: periplasmic sensory histidine protein kinase [K07642; EC 2.7.13.3]
* Avin_14310: Response regulator [K07664]
* Avin_14330: Secretion protein HlyD family [K07799]
* Avin_28820: secretion protein, HlyD family [K07799]
* Avin_28810: acriflavin resistance protein, AcrB/AcrD/AcrF family [K07788]
* Avin_14340: acriflavin resistance protein AcrB/AcrD/AcrF family [K07788]
* Avin_28790: acriflavin resistance protein, AcrB/AcrD/AcrF family [K07789]
* Avin_14350: Acriflavin resistance protein, AcrB/AcrD/AcrF family [K07789]
* Avin_15520: heavy metal sensor histidine protein kinase, two-component [K07644; EC 2.7.13.3]
* Avin_15530: heavy metal response regulator, two-component [K07665]
* Avin_18640: sensory histidine protein kinase,two-component [K07645; EC 2.7.13.3]
* Avin_18630: Response regulator, two-component [K07666]
* flhD (Avin_24300): flagellar transcriptional activator [K02403]
* flhC (Avin_24310): Flagellar transcriptional activator [K02402]
* fliC (Avin_27700): Flagellin [K02406]
* fliA (Avin_27870): motility sigma factor 28 [K02405]
* motA (Avin_24320): Fagellar motor protein [K02556]
* motC (Avin_27650): flagellar motor protein [K02556]
* kdpD (Avin_24520): osmosensory K+channel histidine protein kinase, KdpD [K07646; EC 2.7.13.3]
* Avin_10590: sensory histidine protein kinase [K07646; EC 2.7.13.3]
* kdpE (Avin_24530): Response regulator KdpE [K07667]
* Avin_10580: Response regulator [K07667]
* tctE (Avin_49440): sensory histidine protein kinase TctE [K07649; EC 2.7.13.3]
* tctD (Avin_49450): response regulator TctD [K07774]
* tctA (Avin_49480): tripartite tricarboxylate transporter large transmembrane protein [K07793]
* Avin_21270: conserved hypothetical protein [K07793]
* tctB (Avin_49470): tripartite tricarboxylate transporter small transmembrane protein [K07794]
* Avin_21280: conserved hypothetical protein [K07794]
* tctC (Avin_49460): tripartite tricarboxylate transporter periplasmic receptor protein [K07795]
* Avin_00950: Cytochrome oxidase assembly protein [K02259; EC 1.17.99.9]
* dnaA (Avin_00010): Bacterial chromosomal replication initiator protein DnaA [K02313]
* Avin_18850: conserved hypothetical protein [K14205; EC 2.3.2.3]
* Avin_39780: D-ala-D-ala dipeptidase [K08641; EC 3.4.13.22]
* Avin_37040: sensory histidine protein kinase, two component [K19609; EC 2.7.13.3]
* Avin_37050: Two-component response regulator [K19610]
* Avin_37020: TonB-dependent ferrisiderophore receptor protein [K19611]
* Avin_37010: TonB-dependent ferrisiderophore receptor protein [K19611]
* algR (Avin_47610): encystment and alginate biosynthesis response regulator; AlgR [K08083]
* algD (Avin_10970): GDP-mannose 6-dehydrogenase [K00066; EC 1.1.1.132]
* gacS (Avin_37090): alginate regulatory hybrid histidine protein kinase GacS [K07678; EC 2.7.13.3]
* gacA (Avin_25030): Response regulator GacA [K07689]
* csrA (Avin_34440): carbon storage regulator, CsrA [K03563]
* glnD (Avin_39010): protein-P-II uridylyltransferase [K00990; EC 2.7.7.59]
* ntrB (Avin_45890): histidine protein kinase, nitrogen regulation protein NtrB (NR(II)) [K07708; EC 2.7.13.3]
* ntrC (Avin_45900): nitrogen regulation protein, sigma 54-dependent response regulator NtrC (NR(I)) [K07712]
* Avin_34400: glutamine synthetase catalytic domain family protein [K01915; EC 6.3.1.2]
* glnA (Avin_45850): glutamine synthetase, type I; GlnA [K01915; EC 6.3.1.2]
* spuB (Avin_48860): putative glutamine synthetase [K01915; EC 6.3.1.2]
* Avin_48880: glutamine synthetase [K01915; EC 6.3.1.2]
* nifA (Avin_51000): Nif-specific sigma54-dependent transcriptional activator protein, NifA [K02584]
* anfA (Avin_49020): sigma54-dependent transcriptional activator for the iron only nitrogenase, AnfA [K02584]
* vnfA (Avin_02780): vanadium nitrogenase sigma54-dependent transcriptional activator, VnfA [K02584]
* Avin_33780: Short chain fatty acid transporter family protein [K02106]
* aat1 (Avin_14260): beta-ketothiolase [K00626; EC 2.3.1.9]
* Avin_07370: Thiolase [K00626; EC 2.3.1.9]
* Avin_17360: Acetyl-CoA C-acyltransferase [K00626; EC 2.3.1.9]
* Avin_22240: Thiolase protein [K00626; EC 2.3.1.9]
* Avin_16380: acetoacetyl-CoA thiolase [K00626; EC 2.3.1.9]
* phbA (Avin_23640): polyhydroxybutyrate biosynthetic beta-ketothiolase [K00626; EC 2.3.1.9]
* Avin_52130: periplasmic binding protein [K08478]
* dctB (Avin_18010): C4-dicarboylate transport sensory histidine protein kinase, two-component; DctB [K10125; EC 2.7.13.3]
* dctB2 (Avin_03690): C4-dicarboxylate sensory histidine protein kinase, two component; DctB2 [K10125; EC 2.7.13.3]
* dctD (Avin_18020): sigma54-dependent response regulator of C4 dicarboxylate transport, two component; DctD [K10126]
* dctD2 (Avin_03680): C4 dicarboxylate two-component response regulator, sigma54-dependent; DctD2 [K10126]
* dctA-2 (Avin_09460): C4-dicarboxylate transport protein [K11103]
* dctA-1 (Avin_33260): C4-dicarboxylate transport protein [K11103]
* dctA-3 (Avin_31210): C4-dicarboxylate transport protein [K11103]
* Avin_49330: Sodium:dicarboxylate symporter [K11103]
* rpoN (Avin_12790): RNA polymerase sigma-54 factor [K03092]
* pilA (Avin_12104): fimbrial protein [K02650]
* algB (Avin_11120): Response regulator, sigma54-dependent regulatory protein; AlgB [K11384]
* hoxK (Avin_50590): Uptake hydrogenase small subunit (Precursor), HoxK [K06282; EC 1.12.99.6]
* hoxG (Avin_50580): Membrane bound nickel-dependent hydrogenase, large subunit, HoxG [K06281; EC 1.12.99.6]
* hoxZ (Avin_50570): Ni/Fe-hydrogenase, b-type cytochrome subunit, HoxZ [K03620]
* cheR (Avin_24390): protein-glutamate O-methyltransferase. chemotaxis protein [K00575; EC 2.1.1.80]
* Avin_24360: chemotaxis sensory transducer [K03406]
* Avin_27960: methyl accepting chemotaxis sensory transducer [K05874]
* Avin_27970: Bacterial chemotaxis sensory transducer [K05874]
* Avin_51670: methyl accepting chemotaxis sensory transducer [K05874]
* Avin_24380: aerotaxis receptor Aer [K03776]
* cheW (Avin_24350): Chemotaxis protein [K03408]
* cheA (Avin_24340): Chemotaxis sensory histidine protein kinase; CheA [K03407; EC 2.7.13.3]
* cheY (Avin_27950): Response regulator CheY [K03413]
* cheB (Avin_27980): chemotaxis response regulator; CheB [K03412; EC 3.1.1.61, 3.5.1.44]
* pilG (Avin_03180): type IV pili response regulator, PilG [K02657]
* dctP (Avin_03650): TRAP dicarboxylate transporter-periplasmic solute receptor subunit; DctP [K11688]
* dctQ (Avin_03640): TRAP dicarboxylic acid transporter, small integral-membrane component, DctQ [K11689]
* dctM (Avin_03630): TRAP dicarboxylate transporter, large integral membrane subunit; DctM [K11690]
* fleQ (Avin_34380): sigma54-dependent activator protein, FleQ [K10941]
* Avin_07290: amino acid ABC transporter, ATP binding component [K10004; EC 7.4.2.1]
* Avin_07300: amino acid ABC transporter, permease protein [K10002]
* Avin_07310: Amino acid ABC transporter, permease protein [K10003]
* Avin_07320: amino acid ABC transporter, perplasmic binding protein [K10001]
* Avin_07280: L-asparaginase, type II [K05597; EC 3.5.1.38]
* crp (Avin_46100): catabolite gene activator, c-AMP receptor protein; Crp/Vfr [K10914]
* Avin_12550: periplasmic sensory histidine protein kinase [K15011; EC 2.7.13.3]
* Avin_12560: Response regulator RegA/PrrA/ActR type [K15012]
* petA (Avin_13060): ubiquinol-cytochrome c reductase, iron-sulfur subunit [K00411; EC 7.1.1.8]
* petB (Avin_13070): Cytochrome b/b6 [K00412]
* petC (Avin_13080): ubiquinol--cytochrome c reductase, cytochrome c1 [K00413]
* Avin_00360: Cytochrome c-551 [K08738]
* ccoN (Avin_20010): cytochrome c oxidase, cbb3-type, subunit I [K00404; EC 7.1.1.9]
* ccoO (Avin_20000): cytochrome c oxidase, cbb3-type, subunit II [K00405]
* ccoQ (Avin_19990): cytochrome c oxidase, cbb3-type, subunit IV [K00407]
* ccoP (Avin_19980): cytochrome c oxidase, cbb3-type, subunit III [K00406]
* cydA (Avin_19890): Cytochrome bd ubiquinol oxidase, subunit I [K00425; EC 7.1.1.7]
* Avin_11050: Cytochrome bd ubiquinol oxidase, subunit I [K00425; EC 7.1.1.7]
* cydB (Avin_19880): Cytochrome bd ubiquinol oxidase, subunit II [K00426; EC 7.1.1.7]
* Avin_11040: Cytochrome bd ubiquinol oxidase, subunit II [K00426; EC 7.1.1.7]
* Avin_19870: hypothetical transmembrane protein [K00424; EC 7.1.1.7]
* eexF (Avin_16260): Type I secretion outer membrane protein [K12340]
* Avin_30130: Polysaccharide export protein [K01991]
* ptpA (Avin_14790): Low molecular weight phosphotyrosine protein phosphatase [K25307; EC 3.1.3.48]
* Avin_29890: Low molecular weight phosphotyrosine protein phosphatase [K25307; EC 3.1.3.48]
* Avin_29900: Protein-tyrosine kinase wzz family protein [K16692; EC 2.7.10.3]
* Avin_22650: RNA polymerase sigma factor, ECF subfamily [K23514]
* Avin_47170: RNA polymerase sigma factor, FecI family [K23514]
* Avin_01100: ECF sigma factor, FecI family [K23514]
* Avin_21550: ECF sigma factor, FecI family [K23514]
* Avin_44150: FecI-like iron uptake RNA polymerase sigma factor [K23514]
* Avin_40940: RNA polymerase sigma factor, FecI family [K23514]
* Avin_03880: Anti-sigma factor protein, FecR family [K07165]
* Avin_47180: Anti-sigma factor, FecR family [K07165]
* Avin_21540: Anti-sigma factor, FecR family [K07165]
* fpvR (Avin_25400): Anti-sigma factor, FecR family [K07165]
* Avin_40930: Anti-sigma factor protein, FecR family [K07165]
* Avin_01110: Anti-sigma factor, FecR family [K07165]
* Avin_22640: Anti-sigma factor protein, FecR family [K07165]
* Avin_15460: membrane sensor hybrid histidine protein kinase [K20973; EC 2.7.13.3]
* Avin_34350: histidine-containing phosphotransfer protein [K20976]
* Avin_34360: Response regulator [K20977]
* Avin_34370: antisigma-factor antagonist STAS domain protein [K20978]
* flgM (Avin_23980): Anti-sigma-28 factor [K02398]
